LOC_Os06g04010 targets (part 2 of 7)
Oryza sativa Japonica Group, PlantRegMap

Genes with the motif in their promoter, continued:
LOC_Os04g58850 LOC_Os01g16180 LOC_Os02g15250 LOC_Os12g37460 LOC_Os05g14710 LOC_Os12g32370 LOC_Os06g47730 LOC_Os01g16010 LOC_Os03g51660 LOC_Os11g22449 LOC_Os07g31550 LOC_Os01g24940 LOC_Os02g19490 LOC_Os06g09830 LOC_Os11g03710 LOC_Os04g27340 LOC_Os08g03490 LOC_Os09g29000 LOC_Os09g20530 LOC_Os03g01410 LOC_Os01g19240 LOC_Os04g36630 LOC_Os03g19490 LOC_Os05g16824 LOC_Os12g25210
LOC_Os11g10540 LOC_Os06g36590 LOC_Os06g09010 LOC_Os08g29870 LOC_Os07g29970 LOC_Os11g41090 LOC_Os01g41920 LOC_Os10g33290 LOC_Os12g22670 LOC_Os01g48190 LOC_Os01g18470 LOC_Os10g01164 LOC_Os11g32830 LOC_Os03g51270 LOC_Os11g10040 LOC_Os05g26870 ChrSy.fgenesh.gene.33 LOC_Os03g29600 LOC_Os02g57760 LOC_Os07g02150 LOC_Os01g06420 LOC_Os01g64420 LOC_Os07g47090 LOC_Os03g58830 LOC_Os07g14850
LOC_Os02g26680 LOC_Os03g40330 LOC_Os10g11180 LOC_Os11g06810 LOC_Os08g03060 LOC_Os03g31290 LOC_Os04g11430 LOC_Os09g15230 LOC_Os01g62750 LOC_Os03g29690 LOC_Os06g03090 LOC_Os08g06880 LOC_Os07g09020 LOC_Os02g43920 LOC_Os12g31840 LOC_Os02g48630 LOC_Os03g05890 LOC_Os07g02810 LOC_Os04g54780 LOC_Os10g09450 LOC_Os01g55500 LOC_Os04g31650 LOC_Os05g15610 LOC_Os05g43330 LOC_Os04g57650
LOC_Os06g15570 LOC_Os02g52360 LOC_Os01g23580 LOC_Os06g39610 LOC_Os06g40160 LOC_Os01g55270 LOC_Os12g01980 LOC_Os05g02180 LOC_Os08g39550 LOC_Os02g43310 LOC_Os04g33630 LOC_Os09g26870 LOC_Os12g38700 LOC_Os03g55100 LOC_Os09g33980 LOC_Os01g63530 LOC_Os01g14420 LOC_Os05g07240 LOC_Os09g24550 LOC_Os09g15350 LOC_Os02g35870 LOC_Os05g50230 LOC_Os02g48720 LOC_Os12g16600 LOC_Os08g36240
LOC_Os04g08360 LOC_Os06g34950 LOC_Os07g13700 LOC_Os12g07160 LOC_Os06g13680 LOC_Os11g15000 LOC_Os09g16770 LOC_Os09g26620 LOC_Os01g40070 LOC_Os05g24020 LOC_Os07g04310 LOC_Os08g31649 LOC_Os05g50370 LOC_Os02g08050 LOC_Os01g21970 LOC_Os04g55510 LOC_Os12g07874 LOC_Os06g15320 LOC_Os05g11650 LOC_Os02g17520 LOC_Os02g32690 LOC_Os11g47200 LOC_Os12g16340 LOC_Os03g44670 LOC_Os12g43080
LOC_Os06g06280 LOC_Os05g05730 LOC_Os02g15820 LOC_Os05g03600 LOC_Os04g47280 LOC_Os03g01684 LOC_Os10g22869 LOC_Os10g04890 LOC_Os01g34420 LOC_Os06g01960 LOC_Os05g21100 LOC_Os02g35860 LOC_Os04g19850 LOC_Os03g53590 LOC_Os03g33770 LOC_Os06g06620 LOC_Os02g07370 LOC_Os01g34860 LOC_Os07g10880 LOC_Os06g08810 LOC_Os08g02900 LOC_Os06g43870 LOC_Os02g46250 LOC_Os11g39430 LOC_Os03g10810
LOC_Os07g49210 LOC_Os05g48440 LOC_Os04g22400 LOC_Os04g54940 LOC_Os10g34980 LOC_Os07g40600 LOC_Os02g51414 LOC_Os01g39464 LOC_Os12g01010 LOC_Os01g09290 LOC_Os05g18540 LOC_Os03g55800 LOC_Os03g58220 LOC_Os04g20490 LOC_Os01g55100 LOC_Os03g26900 LOC_Os08g26960 LOC_Os06g16470 LOC_Os03g17830 LOC_Os09g16060 LOC_Os01g25020 LOC_Os09g20340 LOC_Os09g33800 LOC_Os02g55240 LOC_Os09g21500
LOC_Os10g11454 LOC_Os01g62990 LOC_Os12g06840 LOC_Os02g51420 LOC_Os03g28350 LOC_Os12g10120 LOC_Os10g10450 LOC_Os11g32200 LOC_Os11g35220 LOC_Os09g06560 LOC_Os07g01904 LOC_Os08g06840 LOC_Os04g59480 LOC_Os11g34460 LOC_Os01g12480 LOC_Os09g04650 LOC_Os05g49580 LOC_Os04g45310 LOC_Os12g03760 LOC_Os06g08380 LOC_Os05g04000 LOC_Os11g31430 LOC_Os03g16410 LOC_Os02g28160 LOC_Os01g23890
LOC_Os11g05290 LOC_Os07g13690 LOC_Os06g50530 LOC_Os07g07610 LOC_Os02g38110 LOC_Os09g36640 LOC_Os06g38910 LOC_Os02g35690 LOC_Os06g33549 LOC_Os07g22770 LOC_Os02g42060 LOC_Os02g27594 LOC_Os07g06440 LOC_Os02g13220 LOC_Os04g33880 LOC_Os02g13640 LOC_Os02g30910 LOC_Os10g19830 LOC_Os08g17560 LOC_Os09g16250 LOC_Os09g04870 LOC_Os01g10970 LOC_Os05g07260 LOC_Os05g01870 LOC_Os09g34170
LOC_Os12g28050 LOC_Os10g18820 LOC_Os01g56490 LOC_Os07g19290 LOC_Os03g28080 LOC_Os02g05610 LOC_Os11g23810 LOC_Os03g22410 LOC_Os10g39270 LOC_Os06g42930 LOC_Os02g34830 LOC_Os03g01442 LOC_Os01g25700 LOC_Os08g09670 LOC_Os07g41720 LOC_Os06g33910 LOC_Os12g04220 LOC_Os06g50480 LOC_Os04g27610 LOC_Os06g07150 LOC_Os12g17804 LOC_Os06g39690 LOC_Os07g06600 LOC_Os12g03360 LOC_Os01g73320
LOC_Os08g12230 LOC_Os02g01660 LOC_Os09g29650 LOC_Os04g55780 LOC_Os02g33770 LOC_Os01g08990 LOC_Os11g13840 LOC_Os08g38560 LOC_Os08g40510 LOC_Os02g51280 LOC_Os05g08960 LOC_Os11g45410 LOC_Os05g27640 LOC_Os01g13050 LOC_Os11g08780 LOC_Os06g13730 LOC_Os09g32920 LOC_Os01g14010 LOC_Os02g34680 LOC_Os03g56820 LOC_Os05g07900 LOC_Os03g07880 LOC_Os12g32470 LOC_Os12g12380 LOC_Os08g07130
LOC_Os11g02630 LOC_Os02g58240 LOC_Os04g52330 LOC_Os03g07920 LOC_Os08g10550 LOC_Os09g28500 LOC_Os05g38810 LOC_Os01g58370 LOC_Os09g03480 LOC_Os02g29320 LOC_Os07g11170 LOC_Os10g28094 LOC_Os03g17010 LOC_Os09g03260 LOC_Os06g40780 LOC_Os03g49490 LOC_Os05g50450 LOC_Os02g16290 LOC_Os09g12920 LOC_Os07g29100 LOC_Os01g70140 LOC_Os10g21540 LOC_Os09g35920 LOC_Os12g17510 LOC_Os04g10219
LOC_Os11g26110 LOC_Os09g27070 LOC_Os09g16640 LOC_Os01g43550 LOC_Os10g37540 LOC_Os10g11220 LOC_Os07g17060 LOC_Os11g09820 LOC_Os10g36400 LOC_Os06g34460 LOC_Os10g18800 ChrSy.fgenesh.gene.13 LOC_Os12g03594 LOC_Os11g31140 LOC_Os02g38580 LOC_Os07g38120 LOC_Os08g40880 LOC_Os03g50490 LOC_Os11g27380 LOC_Os02g26710 LOC_Os02g45054 LOC_Os06g39890 LOC_Os05g11310 LOC_Os06g46366 LOC_Os08g26830
LOC_Os01g21340 LOC_Os06g15580 LOC_Os06g09230 LOC_Os05g06330 LOC_Os12g36520 LOC_Os12g20390 LOC_Os10g03150 LOC_Os12g07100 LOC_Os01g17360 LOC_Os09g34090 LOC_Os05g04215 LOC_Os05g45970 LOC_Os04g41320 LOC_Os07g02540 LOC_Os09g28600 LOC_Os02g52480 LOC_Os03g49280 LOC_Os11g09650 LOC_Os10g27320 LOC_Os01g04010 LOC_Os03g24950 LOC_Os02g01290 LOC_Os09g37530 LOC_Os12g36710 LOC_Os10g41560
LOC_Os02g42950 LOC_Os02g35190 LOC_Os07g31990 LOC_Os01g07590 LOC_Os04g40700 LOC_Os08g33488 LOC_Os10g22330 LOC_Os10g17810 LOC_Os10g29495 LOC_Os02g37170 LOC_Os01g21542 LOC_Os02g58000 LOC_Os09g27460 LOC_Os03g47800 LOC_Os03g10478 LOC_Os02g47744 LOC_Os02g56219 LOC_Os03g31480 LOC_Os12g40920 LOC_Os01g13430 LOC_Os07g01600 LOC_Os11g19390 LOC_Os12g44230 LOC_Os07g28430 LOC_Os02g19000
LOC_Os03g22900 LOC_Os07g07800 LOC_Os05g26140 LOC_Os09g15170 LOC_Os03g42080 LOC_Os04g04890 LOC_Os06g19260 LOC_Os04g58830 LOC_Os09g34340 LOC_Os08g07030 LOC_Os01g13650 LOC_Os09g32880 LOC_Os05g01960 LOC_Os12g11830 LOC_Os11g42790 LOC_Os06g30290 LOC_Os05g23380 LOC_Os12g30190 LOC_Os01g03760 LOC_Os07g40650 LOC_Os04g23820 LOC_Os10g39690 LOC_Os06g07440 LOC_Os01g06680 LOC_Os04g47555
LOC_Os09g25270 LOC_Os06g04195 LOC_Os11g28480 LOC_Os01g58035 LOC_Os11g23800 LOC_Os02g08500 LOC_Os05g27140 LOC_Os06g10355 LOC_Os12g29110 LOC_Os09g36110 LOC_Os07g26730 LOC_Os08g03880 LOC_Os07g30110 LOC_Os01g54360 LOC_Os02g34200 LOC_Os11g35110 LOC_Os07g43910 LOC_Os07g31100 LOC_Os05g23030 LOC_Os10g04050 LOC_Os12g34854 LOC_Os07g01610 LOC_Os04g39220 LOC_Os03g14950 LOC_Os01g70200
LOC_Os09g21270 LOC_Os04g27050 LOC_Os03g35730 LOC_Os03g21750 LOC_Os09g23334 LOC_Os11g14430 LOC_Os12g34810 LOC_Os04g03510 LOC_Os01g32090 LOC_Os02g44700 LOC_Os06g06990 LOC_Os02g10280 LOC_Os12g27030 LOC_Os07g05610 LOC_Os05g42390 LOC_Os03g47640 LOC_Os04g46384 LOC_Os01g74400 LOC_Os11g36260 LOC_Os01g10880 LOC_Os01g02050 LOC_Os11g01400 LOC_Os03g41070 LOC_Os01g66330 LOC_Os11g26290
LOC_Os01g40640 LOC_Os06g45370 LOC_Os05g34780 LOC_Os05g10580 LOC_Os01g48040 LOC_Os07g33180 LOC_Os03g44200 LOC_Os04g45040 LOC_Os01g40570 LOC_Os02g43540 LOC_Os01g68050 LOC_Os04g39420 LOC_Os08g44980 LOC_Os01g73790 LOC_Os07g48440 LOC_Os09g24924 LOC_Os08g15258 LOC_Os05g15150 LOC_Os10g08410 LOC_Os01g10910 LOC_Os03g43480 LOC_Os09g36220 LOC_Os03g45870 LOC_Os09g32690 LOC_Os03g05140
LOC_Os04g49360 LOC_Os06g41310 LOC_Os01g03410 LOC_Os12g25630 LOC_Os08g08850 LOC_Os05g06560 LOC_Os01g33290 LOC_Os01g56120 LOC_Os03g26960 LOC_Os08g31840 LOC_Os07g02740 LOC_Os08g30460 LOC_Os01g06180 LOC_Os12g35280 LOC_Os05g41500 LOC_Os12g10390 LOC_Os11g36140 LOC_Os10g22164 LOC_Os12g02730 LOC_Os02g56030 LOC_Os11g33430 LOC_Os09g20800 LOC_Os02g24624 LOC_Os02g45520 LOC_Os01g68540
LOC_Os01g73890 LOC_Os06g11010 LOC_Os09g39260 LOC_Os04g54560 LOC_Os03g21550 LOC_Os07g08440 LOC_Os06g51530 LOC_Os11g39079 LOC_Os04g31370 LOC_Os11g45970 LOC_Os03g19240 LOC_Os03g37080 LOC_Os04g44610 LOC_Os10g04510 LOC_Os08g03760 LOC_Os07g01650 LOC_Os01g49950 LOC_Os06g44500 LOC_Os03g17050 LOC_Os01g02920 LOC_Os06g47570 LOC_Os07g33910 LOC_Os01g36660 LOC_Os12g18120 LOC_Os08g32080
LOC_Os06g09180 LOC_Os01g66680 LOC_Os03g03010 LOC_Os09g23780 LOC_Os07g49120 LOC_Os02g14880 LOC_Os11g22580 LOC_Os12g07990 LOC_Os07g12480 LOC_Os03g64390 LOC_Os02g58450 LOC_Os04g58340 LOC_Os08g31880 LOC_Os09g28420 LOC_Os12g02980 LOC_Os03g53190 LOC_Os07g04180 LOC_Os09g20920 LOC_Os08g10930 LOC_Os03g29830 LOC_Os03g50220 LOC_Os10g29410 LOC_Os01g16990 LOC_Os01g09000 LOC_Os04g16620
LOC_Os01g01330 LOC_Os08g05450 LOC_Os11g05680 LOC_Os12g43670 LOC_Os11g39760 LOC_Os12g37880 LOC_Os01g72970 LOC_Os03g52620 LOC_Os04g27260 LOC_Os10g04760 LOC_Os05g03280 LOC_Os06g03610 LOC_Os05g43174 LOC_Os10g02240 LOC_Os01g67450 LOC_Os07g26350 LOC_Os03g58510 LOC_Os03g43060 LOC_Os01g56870 LOC_Os02g28500 LOC_Os10g37730 LOC_Os03g19970 LOC_Os10g38238 LOC_Os07g36430 LOC_Os08g06210
LOC_Os04g43740 LOC_Os08g12550 LOC_Os02g20980 LOC_Os11g15460 LOC_Os02g21925 LOC_Os01g51520 LOC_Os02g19510 LOC_Os08g24860 LOC_Os11g15230 LOC_Os12g42044 LOC_Os07g41330 LOC_Os12g02250 LOC_Os04g31950 LOC_Os12g37730 LOC_Os02g18360 LOC_Os03g50380 LOC_Os01g46820 LOC_Os06g09240 LOC_Os10g06320 LOC_Os06g31080 LOC_Os10g03420 LOC_Os12g41620 LOC_Os09g20590 LOC_Os06g46600 LOC_Os06g47860
LOC_Os01g03970 LOC_Os03g64360 LOC_Os06g05400 LOC_Os05g14080 LOC_Os01g12120 LOC_Os09g38880 LOC_Os02g52930 LOC_Os09g07780 LOC_Os06g02240 LOC_Os03g42190 LOC_Os05g39440 LOC_Os06g09030 LOC_Os03g21440 LOC_Os10g42830 LOC_Os03g64110 LOC_Os08g18150 LOC_Os12g26170 LOC_Os01g59130 LOC_Os04g01230 LOC_Os10g37780 LOC_Os05g24170 LOC_Os03g61510 LOC_Os06g23320 LOC_Os11g04930 LOC_Os02g40220
LOC_Os03g60080 LOC_Os02g14190 LOC_Os12g12250 LOC_Os11g14990 LOC_Os07g41190 LOC_Os02g04200 LOC_Os04g57910 LOC_Os02g09150 LOC_Os10g18170 LOC_Os10g31000 LOC_Os10g16500 LOC_Os03g32314 LOC_Os12g25370 LOC_Os08g39360 LOC_Os01g45460 LOC_Os11g38959 LOC_Os08g23630 LOC_Os09g12680 LOC_Os03g13940 LOC_Os11g37520 LOC_Os12g32930 LOC_Os11g39100 LOC_Os12g19090 LOC_Os08g13430 LOC_Os02g38700
LOC_Os03g14710 LOC_Os05g06710 LOC_Os06g50940 LOC_Os02g08300 LOC_Os01g09130 LOC_Os03g42290 LOC_Os11g47760 LOC_Os01g72300 LOC_Os01g55010 LOC_Os03g56040 LOC_Os07g09470 LOC_Os09g01950 LOC_Os12g29330 LOC_Os01g69130 LOC_Os02g56570 LOC_Os04g24410 LOC_Os02g34790 LOC_Os08g22750 LOC_Os02g51570 LOC_Os03g35350 LOC_Os08g44470 LOC_Os01g47300 LOC_Os02g15110 LOC_Os01g46554 LOC_Os02g01230
LOC_Os01g15480 LOC_Os01g01500 LOC_Os04g48290 LOC_Os11g33100 LOC_Os04g33780 LOC_Os01g47070 LOC_Os06g09320 LOC_Os07g35230 LOC_Os02g49840 LOC_Os03g10870 LOC_Os03g07490 LOC_Os09g25314 LOC_Os12g35640 LOC_Os02g20360 LOC_Os02g02640 LOC_Os02g30750 LOC_Os02g33370 LOC_Os01g73410 LOC_Os07g25540 LOC_Os07g48510 LOC_Os01g31860 LOC_Os05g38180 LOC_Os03g11790 LOC_Os12g28760 LOC_Os02g04770
LOC_Os02g36650 LOC_Os03g06950 LOC_Os01g59200 LOC_Os03g60992 LOC_Os06g22610 LOC_Os02g37930 LOC_Os04g24170 LOC_Os05g16220 LOC_Os04g13840 LOC_Os01g73880 LOC_Os08g17490 LOC_Os08g34550 LOC_Os07g17900 LOC_Os05g20810 LOC_Os05g47442 LOC_Os04g36070 LOC_Os09g10680 LOC_Os02g07140 LOC_Os06g15670 LOC_Os01g23060 LOC_Os10g42880 LOC_Os01g25240 LOC_Os02g03270 LOC_Os07g26190 LOC_Os01g39270
LOC_Os12g25120 LOC_Os12g32810 LOC_Os09g36300 LOC_Os11g40650 LOC_Os04g27210 LOC_Os10g25090 LOC_Os01g09650 LOC_Os09g31019 LOC_Os10g36600 LOC_Os04g42270 LOC_Os08g04730 LOC_Os12g30490 LOC_Os10g22680 LOC_Os07g10040 LOC_Os04g38274 LOC_Os12g24250 LOC_Os02g58214 LOC_Os07g37040 LOC_Os11g40410 LOC_Os03g58930 LOC_Os04g52520 LOC_Os04g11290 LOC_Os01g33784 LOC_Os10g40555 LOC_Os02g47890
LOC_Os05g37910 LOC_Os11g10530 LOC_Os06g23590 LOC_Os05g15230 LOC_Os02g22630 LOC_Os02g01960 LOC_Os05g19970 LOC_Os03g35720 LOC_Os05g18200 LOC_Os05g34340 LOC_Os03g61700 LOC_Os05g13550 LOC_Os06g37130 LOC_Os02g09620 LOC_Os12g07440 LOC_Os02g49980 LOC_Os07g04720 LOC_Os01g59880 LOC_Os07g20290 LOC_Os06g21120 LOC_Os07g28210 LOC_Os04g05490 LOC_Os12g16670 LOC_Os02g35740 LOC_Os06g01790
LOC_Os11g47446 LOC_Os05g27320 LOC_Os06g35890 LOC_Os04g27560 LOC_Os04g21230 LOC_Os07g40290 LOC_Os12g14510 LOC_Os03g44320 LOC_Os12g31420 LOC_Os06g47610 LOC_Os03g04350 LOC_Os01g09880 LOC_Os07g48320 LOC_Os08g35810 LOC_Os03g01190 LOC_Os01g50860 LOC_Os06g14406 LOC_Os07g06130 LOC_Os03g20650 LOC_Os12g30960 LOC_Os10g42620 LOC_Os08g27850 LOC_Os05g49230 LOC_Os01g62130 LOC_Os03g44530
LOC_Os10g30600 LOC_Os11g28990 LOC_Os11g20310 LOC_Os07g02790 LOC_Os01g36880 LOC_Os01g64230 LOC_Os02g37830 LOC_Os12g40450 LOC_Os07g44560 LOC_Os07g39570 LOC_Os02g50374 LOC_Os02g13950 LOC_Os02g26910 LOC_Os06g47990 LOC_Os09g23360 LOC_Os01g62670 LOC_Os12g01570 LOC_Os04g11980 LOC_Os06g41150 LOC_Os06g40720 LOC_Os08g21020 LOC_Os07g22910 LOC_Os09g32640 LOC_Os03g48810 LOC_Os01g11946
LOC_Os11g48020 LOC_Os07g09970 LOC_Os06g22990 LOC_Os04g14810 LOC_Os03g19830 LOC_Os04g16560 LOC_Os01g19800 LOC_Os06g02490 LOC_Os06g36160 LOC_Os08g44750 LOC_Os07g38470 LOC_Os10g07460 LOC_Os12g12780 LOC_Os04g30790 LOC_Os12g21570 LOC_Os03g03490 LOC_Os12g38270 LOC_Os07g18140 LOC_Os02g18800 LOC_Os03g45410 LOC_Os03g21480 LOC_Os12g13030 LOC_Os11g34640 LOC_Os03g64370 LOC_Os07g31470
LOC_Os06g09990 LOC_Os04g25290 LOC_Os05g08080 LOC_Os06g39950 LOC_Os02g55990 LOC_Os06g19690 LOC_Os07g12630 LOC_Os01g60330 LOC_Os02g01280 LOC_Os12g05810 LOC_Os02g50980 LOC_Os08g14640 LOC_Os05g05320 LOC_Os04g46360 LOC_Os06g33130 LOC_Os09g15880 LOC_Os04g13860 LOC_Os12g32730 LOC_Os12g28065 LOC_Os09g08390 LOC_Os11g19149 LOC_Os09g08240 LOC_Os12g42730 LOC_Os06g25760 LOC_Os11g24120
LOC_Os03g30400 LOC_Os02g11930 LOC_Os06g16110 LOC_Os05g25040 LOC_Os08g01260 LOC_Os05g30670 LOC_Os11g26770 LOC_Os03g45779 LOC_Os03g22040 LOC_Os12g42860 LOC_Os03g44680 LOC_Os01g01230 LOC_Os12g15870 LOC_Os11g22200 LOC_Os04g51770 LOC_Os11g18940 LOC_Os02g15480 LOC_Os11g47453 LOC_Os03g38790 LOC_Os03g46052 LOC_Os12g40380 LOC_Os03g17550 LOC_Os12g38200 LOC_Os05g27890 LOC_Os12g41124
LOC_Os05g01060 LOC_Os12g12860 LOC_Os08g19230 LOC_Os09g28210 LOC_Os12g15400 LOC_Os07g17990 LOC_Os06g33510 LOC_Os05g22470 LOC_Os12g35250 LOC_Os04g56646 LOC_Os05g06860 LOC_Os10g16620 LOC_Os02g15594 LOC_Os03g03760 LOC_Os04g07470 LOC_Os02g08370 LOC_Os09g39740 LOC_Os04g43800 LOC_Os06g49340 LOC_Os07g32240 LOC_Os08g14860 LOC_Os02g09110 LOC_Os06g43830 LOC_Os08g43654 LOC_Os05g40370
LOC_Os11g28430 LOC_Os08g29990 LOC_Os08g01810 LOC_Os08g37820 LOC_Os01g67960 LOC_Os05g22630 LOC_Os06g23800 LOC_Os04g16882 LOC_Os09g11005 LOC_Os09g15770 LOC_Os01g68890 LOC_Os05g19610 LOC_Os03g42654 LOC_Os01g56340 LOC_Os07g22930 LOC_Os04g08280 LOC_Os12g32640 LOC_Os03g05290 LOC_Os01g32330 LOC_Os02g18990 LOC_Os02g17050 LOC_Os07g31270 LOC_Os09g34250 LOC_Os04g01590 LOC_Os04g19720
LOC_Os09g29070 LOC_Os01g49690 LOC_Os02g30290 LOC_Os05g37720 LOC_Os01g05210 LOC_Os07g26890 LOC_Os12g16860 LOC_Os08g05680 LOC_Os06g01010 LOC_Os12g27025 LOC_Os06g08220 LOC_Os06g47120 LOC_Os01g09550 LOC_Os03g17470 LOC_Os11g35020 LOC_Os11g47970 LOC_Os12g26090 LOC_Os03g57545 LOC_Os04g23210 LOC_Os11g19350 LOC_Os03g44180 LOC_Os08g34510 LOC_Os01g56890 LOC_Os02g33320 LOC_Os10g04450
LOC_Os11g29140 LOC_Os06g19470 LOC_Os08g14440 LOC_Os08g24260 LOC_Os01g69070 LOC_Os02g53520 LOC_Os05g27930 LOC_Os03g19560 LOC_Os08g35840 LOC_Os02g09480 LOC_Os04g39970 LOC_Os11g14544 LOC_Os12g12115 LOC_Os07g22024 LOC_Os02g18840 LOC_Os01g20894 LOC_Os08g33160 LOC_Os10g36060 LOC_Os11g31080 LOC_Os10g26540 LOC_Os08g01430 LOC_Os03g22600 LOC_Os12g44220 LOC_Os05g28320 LOC_Os12g04490
LOC_Os10g22570 LOC_Os05g48416 LOC_Os09g10170 PSK1 LOC_Os08g25130 LOC_Os01g11000 LOC_Os12g24290 LOC_Os04g31210 LOC_Os08g44590 LOC_Os07g09420 LOC_Os10g02660 LOC_Os01g05140 LOC_Os05g46240 LOC_Os07g08050 LOC_Os06g37980 LOC_Os04g18570 LOC_Os12g02910 LOC_Os10g32930 LOC_Os05g02670 LOC_Os11g05410 LOC_Os06g35574 LOC_Os05g36170 LOC_Os09g21230 LOC_Os10g22820 LOC_Os03g02010
LOC_Os12g13670 LOC_Os02g30670 LOC_Os08g10530 LOC_Os09g21940 LOC_Os01g26980 LOC_Os09g01500 LOC_Os04g19670 LOC_Os01g59180 LOC_Os07g44290 LOC_Os10g34540 LOC_Os11g39500 LOC_Os02g35590 LOC_Os01g58440 LOC_Os11g45660 LOC_Os05g04820 LOC_Os04g27330 LOC_Os12g05310 LOC_Os02g08070 LOC_Os07g09160 LOC_Os02g13290 LOC_Os01g68720 LOC_Os01g73810 LOC_Os03g33430 LOC_Os02g21910 LOC_Os04g41820
LOC_Os07g22900 LOC_Os01g08700 LOC_Os12g36735 LOC_Os09g12100 LOC_Os12g21860 LOC_Os05g25210 LOC_Os07g15800 LOC_Os05g42424 LOC_Os09g37790 LOC_Os02g20729 LOC_Os04g43480 LOC_Os06g43210 LOC_Os06g39280 LOC_Os08g32710 LOC_Os11g23080 LOC_Os05g39540 LOC_Os01g05790 LOC_Os06g35010 LOC_Os02g49060 LOC_Os04g46860 LOC_Os11g29920 LOC_Os01g70410 LOC_Os08g44930 LOC_Os06g06110 LOC_Os04g43590
LOC_Os07g33850 LOC_Os03g53150 LOC_Os03g12290 LOC_Os05g09420 LOC_Os07g24680 LOC_Os06g38564 LOC_Os04g41280 LOC_Os10g42400 LOC_Os08g24400 LOC_Os02g41890 LOC_Os04g22140 LOC_Os09g16230 LOC_Os06g45070 LOC_Os04g55330 LOC_Os02g57790 LOC_Os05g30860 LOC_Os06g28230 LOC_Os08g39780 LOC_Os02g11650 LOC_Os03g39250 LOC_Os03g49510 LOC_Os01g72470 LOC_Os08g37320 LOC_Os03g63970 LOC_Os08g13360
LOC_Os01g43970 LOC_Os12g11440 LOC_Os06g14750 LOC_Os09g39590 LOC_Os08g34380 LOC_Os01g29780 LOC_Os12g29420 LOC_Os07g13280 LOC_Os07g37690 LOC_Os05g44410 LOC_Os07g14840 LOC_Os05g37490 LOC_Os05g39180 LOC_Os11g01130 LOC_Os02g43730 LOC_Os07g45700 LOC_Os01g60760 LOC_Os01g58039 LOC_Os07g28880 LOC_Os08g29180 LOC_Os01g65094 LOC_Os08g04110 LOC_Os11g06140 LOC_Os02g11730 LOC_Os07g11350
LOC_Os05g27450 LOC_Os03g48960 LOC_Os02g19040 LOC_Os08g20110 LOC_Os05g02500 LOC_Os01g41740 LOC_Os01g66530 LOC_Os03g37090 LOC_Os07g27150 LOC_Os10g10180 LOC_Os04g40020 LOC_Os05g33680 LOC_Os08g24510 LOC_Os03g40860 LOC_Os06g06240 LOC_Os12g08340 LOC_Os02g39300 LOC_Os04g02780 LOC_Os01g49250 LOC_Os07g24970 LOC_Os04g10320 LOC_Os11g34300 LOC_Os12g14374 LOC_Os03g01620 LOC_Os11g40249
LOC_Os08g08500 LOC_Os04g54270 LOC_Os03g47240 LOC_Os04g32540 LOC_Os08g03610 LOC_Os03g63660 LOC_Os12g32260 LOC_Os12g43550 LOC_Os05g37730 LOC_Os04g41010 LOC_Os09g19780 LOC_Os11g18430 LOC_Os12g25500 LOC_Os05g49390 LOC_Os12g26010 LOC_Os10g19240 LOC_Os01g36840 LOC_Os12g40774 LOC_Os03g07480 LOC_Os08g05720 LOC_Os02g48610 LOC_Os01g63330 LOC_Os11g09630 LOC_Os05g15650 LOC_Os11g29610
LOC_Os02g06110 LOC_Os04g45520 LOC_Os09g36310 LOC_Os04g45710 LOC_Os06g13440 LOC_Os10g04600 LOC_Os01g65140 LOC_Os04g13460 LOC_Os04g10750 LOC_Os04g30660 LOC_Os07g40670 LOC_Os06g36470 LOC_Os04g02380 LOC_Os04g32590 LOC_Os01g26020 LOC_Os04g31470 LOC_Os10g37480 LOC_Os08g15840 LOC_Os06g40510 LOC_Os10g36680 LOC_Os04g45300 LOC_Os06g21380 LOC_Os09g28140 LOC_Os05g19570 LOC_Os11g18860
LOC_Os04g28350 LOC_Os11g01350 LOC_Os04g03990 LOC_Os11g39820 LOC_Os05g22930 LOC_Os06g23180 LOC_Os06g10570 LOC_Os01g63210 LOC_Os06g07869 LOC_Os03g18170 LOC_Os05g51030 LOC_Os03g47022 LOC_Os09g29390 LOC_Os10g21160 LOC_Os08g43090 LOC_Os09g33500 LOC_Os03g56840 LOC_Os09g26270 LOC_Os04g42000 LOC_Os01g10270 LOC_Os10g09200 LOC_Os07g40660 LOC_Os12g22270 LOC_Os12g34260 LOC_Os05g45210
LOC_Os03g07940 LOC_Os11g12560 LOC_Os03g56100 LOC_Os05g46610 LOC_Os04g59050 LOC_Os02g29490 LOC_Os04g02100 LOC_Os05g02020 LOC_Os01g69080 LOC_Os11g04340 LOC_Os02g42050 LOC_Os12g11360 LOC_Os08g30470 LOC_Os08g05430 LOC_Os06g16450 LOC_Os01g65370 LOC_Os11g14070 LOC_Os09g35650 LOC_Os02g23822 LOC_Os04g52920 LOC_Os02g30330 LOC_Os09g11520 LOC_Os01g43670 LOC_Os02g21090 LOC_Os02g57980
LOC_Os02g39290 LOC_Os01g66950 LOC_Os05g20390 LOC_Os01g46830 LOC_Os09g21250 LOC_Os01g69250 LOC_Os02g33490 LOC_Os12g25640 LOC_Os03g06390 LOC_Os05g05120 LOC_Os11g27890 LOC_Os01g16460 LOC_Os07g42740 LOC_Os11g40760 LOC_Os08g39740 LOC_Os08g43040 LOC_Os02g51180 LOC_Os12g29030 LOC_Os05g28490 LOC_Os12g41190 LOC_Os11g43610 LOC_Os03g59480 LOC_Os05g34320 LOC_Os06g36800 LOC_Os05g03630
LOC_Os12g30555 LOC_Os04g16782 LOC_Os07g14000 LOC_Os07g47080 LOC_Os08g04800 LOC_Os10g09860 LOC_Os05g29710 LOC_Os02g18784 LOC_Os03g43200 LOC_Os10g31280 LOC_Os08g25530 LOC_Os08g05240 LOC_Os02g53270 LOC_Os05g06190 LOC_Os04g26180 LOC_Os09g31400 LOC_Os09g23840 LOC_Os08g20379 LOC_Os10g40220 LOC_Os08g02204 LOC_Os11g18980 LOC_Os03g20470 LOC_Os10g05430 LOC_Os01g22100 LOC_Os02g45960
LOC_Os12g30320 LOC_Os08g45110 LOC_Os01g04120 LOC_Os07g48500 LOC_Os04g56850 LOC_Os04g59360 LOC_Os09g28660 LOC_Os05g44900 LOC_Os05g32350 LOC_Os03g49900 LOC_Os07g44880 LOC_Os05g15270 LOC_Os02g17730 LOC_Os06g45770 LOC_Os04g24700 LOC_Os06g11760 LOC_Os02g42940 LOC_Os02g48160 LOC_Os01g66230 LOC_Os12g30200 LOC_Os08g05570 LOC_Os01g36200 LOC_Os02g04240 LOC_Os01g34480 LOC_Os08g23690
LOC_Os05g47810 LOC_Os09g16140 LOC_Os02g54870 LOC_Os03g50340 LOC_Os10g07270 LOC_Os01g18810 LOC_Os02g58480 LOC_Os03g40390 LOC_Os05g08280 LOC_Os03g13700 LOC_Os05g50890 LOC_Os07g34380 LOC_Os02g42070 LOC_Os03g36000 LOC_Os01g27530 LOC_Os03g47620 LOC_Os10g01320 LOC_Os12g41780 LOC_Os04g39150 LOC_Os05g18800 LOC_Os12g17570 LOC_Os03g01560 LOC_Os10g34330 LOC_Os12g38030 LOC_Os11g17360
LOC_Os09g20020 LOC_Os01g04324 LOC_Os12g36100 LOC_Os09g15010 LOC_Os09g26060 LOC_Os03g51020 LOC_Os08g44860 LOC_Os03g63110 LOC_Os09g36250 LOC_Os01g45410 LOC_Os07g37680 LOC_Os02g42090 LOC_Os12g06890 LOC_Os05g02050 LOC_Os11g21804 LOC_Os01g71170 LOC_Os08g16820 LOC_Os03g02970 LOC_Os01g10850 LOC_Os01g15300 LOC_Os03g26760 LOC_Os03g61750 LOC_Os11g31930 LOC_Os05g50840 LOC_Os01g60870
LOC_Os11g07620 LOC_Os05g28150 LOC_Os02g04640 LOC_Os05g34180 LOC_Os07g47330 LOC_Os03g08770 LOC_Os05g29170 LOC_Os04g37520 LOC_Os02g48640 LOC_Os04g06860 LOC_Os11g05190 LOC_Os03g17210 LOC_Os11g43060 LOC_Os06g14450 LOC_Os01g73490 LOC_Os12g22600 LOC_Os05g31720 LOC_Os06g14520 LOC_Os07g38530 LOC_Os08g32330 LOC_Os12g37530 LOC_Os01g53440 LOC_Os03g42780 LOC_Os03g38804 LOC_Os04g14654
LOC_Os08g28900 LOC_Os06g45670 LOC_Os04g40850 LOC_Os06g22540 LOC_Os09g19136 LOC_Os04g20540 LOC_Os10g40620 LOC_Os05g15640 LOC_Os12g05620 LOC_Os12g43350 LOC_Os04g04420 LOC_Os06g24810 LOC_Os03g24940 LOC_Os06g17590 LOC_Os08g16510 LOC_Os02g37270 LOC_Os09g24970 LOC_Os05g05760 LOC_Os10g05560 LOC_Os08g40680 LOC_Os05g37050 LOC_Os07g35820 LOC_Os03g45400 LOC_Os08g08205 LOC_Os06g07300
LOC_Os01g72780 LOC_Os09g25480 LOC_Os06g50520 LOC_Os06g02560 LOC_Os05g01250 LOC_Os08g07740 LOC_Os03g50760 LOC_Os06g27560 LOC_Os12g04400 LOC_Os02g04650 LOC_Os06g23030 LOC_Os11g09860 LOC_Os12g03420 LOC_Os10g07510 LOC_Os11g03260 LOC_Os11g08850 LOC_Os10g24280 LOC_Os01g43680 LOC_Os09g26554 LOC_Os06g04169 LOC_Os11g47650 LOC_Os07g07620 LOC_Os04g46020 LOC_Os06g10370 LOC_Os10g34520
LOC_Os01g04900 LOC_Os05g45520 LOC_Os07g17650 LOC_Os07g28900 LOC_Os06g44540 LOC_Os06g29380 LOC_Os06g29370 LOC_Os03g62600 LOC_Os11g16640 LOC_Os01g49160 LOC_Os01g54100 LOC_Os01g24630 LOC_Os07g10550 LOC_Os03g26190 LOC_Os04g58530 LOC_Os04g27230 LOC_Os11g28130 LOC_Os05g49770 LOC_Os07g39710 LOC_Os07g13100 LOC_Os07g02270 LOC_Os01g34260 LOC_Os02g10720 LOC_Os12g28900 LOC_Os06g11980
LOC_Os05g32120 LOC_Os03g28180 LOC_Os12g08230 LOC_Os06g02340 LOC_Os01g74570 LOC_Os07g42260 LOC_Os09g21830 LOC_Os11g04060 LOC_Os06g49010 LOC_Os11g03180 LOC_Os10g42920 LOC_Os01g51000 LOC_Os03g33650 LOC_Os09g28580 LOC_Os08g42180 LOC_Os12g01640 LOC_Os08g16490 LOC_Os01g33450 LOC_Os01g10830 LOC_Os06g19640 LOC_Os11g24070 LOC_Os12g15600 LOC_Os03g63630 LOC_Os02g01070 LOC_Os09g13640
LOC_Os02g33790 LOC_Os12g42700 LOC_Os05g33450 LOC_Os08g38690 LOC_Os06g36170 LOC_Os06g34820 LOC_Os07g30720 LOC_Os01g73024 LOC_Os09g38700 LOC_Os06g28160 LOC_Os08g04200 LOC_Os08g41440 LOC_Os04g18830 LOC_Os01g25484 LOC_Os01g25560 LOC_Os03g35980 LOC_Os01g05670 LOC_Os06g11330 LOC_Os02g40430 LOC_Os07g48190 LOC_Os08g06480 LOC_Os05g34530 LOC_Os02g06420 LOC_Os07g41180 LOC_Os05g31480
LOC_Os01g22954 LOC_Os02g48300 LOC_Os03g09940 LOC_Os10g26110 LOC_Os01g66140 LOC_Os10g40540 LOC_Os07g18660 LOC_Os12g32560 LOC_Os11g24340 LOC_Os02g12870 LOC_Os04g32740 LOC_Os03g61010 LOC_Os09g36930 LOC_Os04g25780 LOC_Os02g57870 LOC_Os04g30960 LOC_Os12g01620 LOC_Os02g38120 LOC_Os09g38450 LOC_Os07g08410 LOC_Os10g24190 LOC_Os11g47620 LOC_Os04g57090 LOC_Os06g38430 LOC_Os01g06390
LOC_Os09g02060 LOC_Os07g28090 LOC_Os06g45260 LOC_Os03g22070 LOC_Os11g05494 LOC_Os02g40770 LOC_Os09g15284 LOC_Os06g05930 LOC_Os07g17184 LOC_Os11g19690 LOC_Os08g10304 LOC_Os03g33520 LOC_Os01g54090 LOC_Os03g22960 LOC_Os05g37900 LOC_Os08g25780 LOC_Os08g33050 LOC_Os01g16070 LOC_Os06g16750 LOC_Os11g11090 LOC_Os11g26850 LOC_Os09g17580 LOC_Os03g10334 LOC_Os01g15979 LOC_Os03g48450
LOC_Os10g21388 LOC_Os01g26150 LOC_Os06g34020 LOC_Os03g26030 LOC_Os01g65670 LOC_Os10g21214 LOC_Os08g35530 LOC_Os07g07870 LOC_Os04g27180 LOC_Os01g71114 LOC_Os09g16920 LOC_Os04g07170 LOC_Os03g39300 LOC_Os08g07820 LOC_Os01g73990 LOC_Os06g43250 LOC_Os03g24620 LOC_Os09g30300 LOC_Os08g28600 LOC_Os12g34560 LOC_Os11g12650 LOC_Os09g02180 LOC_Os03g25700 LOC_Os09g11160 LOC_Os12g30590
LOC_Os06g13100 LOC_Os12g43150 LOC_Os07g16970 LOC_Os03g55014 LOC_Os02g05620 LOC_Os12g36820 LOC_Os03g54040 LOC_Os09g30458 LOC_Os10g27180 LOC_Os04g32420 LOC_Os05g46290 LOC_Os11g36500 LOC_Os12g16160 LOC_Os08g33470 LOC_Os10g27460 LOC_Os05g43380 LOC_Os01g60040 LOC_Os03g31880 LOC_Os07g43070 LOC_Os02g33400 TGAL4 LOC_Os07g01640 LOC_Os06g01190 LOC_Os05g47830 LOC_Os04g40130
LOC_Os07g01590 LOC_Os02g07810 LOC_Os02g02290 LOC_Os02g31280 LOC_Os04g58150 LOC_Os01g02350 LOC_Os05g41640 LOC_Os08g15070 LOC_Os08g33060 LOC_Os04g34670 LOC_Os05g12150 LOC_Os01g72080 LOC_Os10g02140 LOC_Os03g45750 LOC_Os07g28460 LOC_Os03g59710 LOC_Os08g42080 LOC_Os01g16220 LOC_Os01g09080 LOC_Os09g16190 LOC_Os10g09750 LOC_Os06g41650 LOC_Os07g06490 LOC_Os06g06740 LOC_Os10g25800
